# Pyruvate metabolism - Tessaracoccus defluvii
KEGG pathway tdf00620
Organism: Tessaracoccus defluvii (Prokaryotes > Bacteria > Actinomycetota > Tessaracoccus)
Genes are placed on KEGG's reference pathway by orthology. The organism may not use every step.
Class: Metabolism > Carbohydrate metabolism

Pyruvate oxidation, pyruvate => acetyl-CoA (module M00307, complete in this genome)
Step 1: Pyruvate + Thiamin diphosphate => 2-(alpha-Hydroxyethyl)thiamine diphosphate. Pyruvate + Thiamin diphosphate <=> 2-(alpha-Hydroxyethyl)thiamine diphosphate + CO2 (R00014, EC 1.2.4.1). Catalysed by pyruvate dehydrogenase E1 component: aceE (H9L22_06235).
Step 2: 2-(alpha-Hydroxyethyl)thiamine diphosphate + Enzyme N6-(lipoyl)lysine <=> [Dihydrolipoyllysine-residue acetyltransferase] S-acetyldihydrolipoyllysine + Thiamin diphosphate (R03270, EC 1.2.4.1). Catalysed by pyruvate dehydrogenase E1 component: aceE.
Step 3: [Dihydrolipoyllysine-residue acetyltransferase] S-acetyldihydrolipoyllysine <=> Acetyl-CoA + Enzyme N6-(dihydrolipoyl)lysine. Acetyl-CoA + Enzyme N6-(dihydrolipoyl)lysine <=> CoA + [Dihydrolipoyllysine-residue acetyltransferase] S-acetyldihydrolipoyllysine (R02569, EC 2.3.1.12). Catalysed by pyruvate dehydrogenase E2 component (dihydrolipoyllysine-residue acetyltransferase): sucB (H9L22_02400), H9L22_11710.
* Alternative to steps 1-3: Pyruvate => Acetyl-CoA. Pyruvate + CoA + NAD+ <=> Acetyl-CoA + CO2 + NADH + H+ (R00209, EC 1.2.1.104). Catalysed by pyruvate dehydrogenase E1 component: aceE; dihydrolipoyl dehydrogenase: H9L22_02405, lpdA (H9L22_05545), lpdA (H9L22_11705); pyruvate dehydrogenase E2 component (dihydrolipoyllysine-residue acetyltransferase): sucB, H9L22_11710. Alternatively: 2 Reduced ferredoxin + Acetyl-CoA + CO2 + 2 H+ <=> 2 Oxidized ferredoxin + Pyruvate + CoA (R01196, EC 1.2.7.11). Catalysed by 2-oxoglutarate/2-oxoacid ferredoxin oxidoreductase subunit alpha: H9L22_01405; 2-oxoglutarate/2-oxoacid ferredoxin oxidoreductase subunit beta: H9L22_01400.
Step 4: Enzyme N6-(dihydrolipoyl)lysine <=> Enzyme N6-(lipoyl)lysine. Enzyme N6-(dihydrolipoyl)lysine + NAD+ <=> Enzyme N6-(lipoyl)lysine + NADH + H+ (R07618, EC 1.8.1.4). Catalysed by dihydrolipoyl dehydrogenase: H9L22_02405, lpdA.

Phosphate acetyltransferase-acetate kinase pathway, acetyl-CoA => acetate (module M00579, complete in this genome)
Step 1: Acetyl-CoA <=> Acetyl phosphate. Acetyl-CoA + Orthophosphate <=> CoA + Acetyl phosphate (R00230, EC 2.3.1.8). Catalysed by phosphate acetyltransferase: pta (H9L22_13215).
Step 2: Acetyl phosphate <=> Acetate. ATP + Acetate <=> ADP + Acetyl phosphate (R00315, EC 2.7.2.1). Catalysed by acetate kinase: H9L22_13220.

Further reactions
* Pyruvate <=> Phosphoenolpyruvate. ATP + Pyruvate + Orthophosphate <=> AMP + Phosphoenolpyruvate + Diphosphate (R00206, EC 2.7.9.1). Catalysed by pyruvate, orthophosphate dikinase: H9L22_13325.
* Oxaloacetate <=> (S)-Malate. (S)-Malate + NAD+ <=> Oxaloacetate + NADH + H+ (R00342, EC 1.1.1.37). Catalysed by malate dehydrogenase: H9L22_08805.
* Phosphoenolpyruvate => Pyruvate. ATP + Pyruvate <=> ADP + Phosphoenolpyruvate (R00200, EC 2.7.1.40). Catalysed by pyruvate kinase: pyk (H9L22_06755).
* Acetyl phosphate => Acetate. Acetyl phosphate + H2O <=> Acetate + Orthophosphate (R00317, EC 3.6.1.7). Catalysed by acylphosphatase: H9L22_09995.
* Acetyl-CoA + Formate <=> Pyruvate. Acetyl-CoA + Formate <=> CoA + Pyruvate (R00212, EC 2.3.1.54). Catalysed by formate C-acetyltransferase: pflB (H9L22_01800).
* Acetyl-CoA => Acetoacetyl-CoA. 2 Acetyl-CoA <=> CoA + Acetoacetyl-CoA (R00238, EC 2.3.1.9). Catalysed by acetyl-CoA C-acetyltransferase: H9L22_00400.
* Pyruvate => Oxaloacetate. ATP + Pyruvate + HCO3- <=> ADP + Orthophosphate + Oxaloacetate (R00344, EC 6.4.1.1). Catalysed by pyruvate carboxylase: H9L22_11330.
* Acetate <=> Acetyl-CoA. Succinyl-CoA + Acetate <=> Acetyl-CoA + Succinate (R10343, EC 2.8.3.18). Catalysed by succinyl-CoA:acetate CoA-transferase: H9L22_17170.
* Acetyl-CoA => alpha-Isopropylmalate. alpha-Isopropylmalate + CoA <=> Acetyl-CoA + 3-Methyl-2-oxobutanoic acid + H2O (R01213, EC 2.3.3.13). Catalysed by 2-isopropylmalate synthase: leuA (H9L22_06570).
* (R)-Lactate => Pyruvate. (R)-Lactate + Acceptor <=> Pyruvate + Reduced acceptor (R00297, EC 1.1.99.6). Catalysed by D-lactate dehydrogenase: H9L22_17160.
* Phosphoenolpyruvate => Pyruvate. Nucleoside triphosphate + Pyruvate <=> NDP + Phosphoenolpyruvate (R02320, EC 2.7.1.40). Catalysed by pyruvate kinase: pyk.
* Oxaloacetate <=> Phosphoenolpyruvate. GTP + Oxaloacetate <=> GDP + Phosphoenolpyruvate + CO2 (R00431, EC 4.1.1.32). Catalysed by phosphoenolpyruvate carboxykinase (GTP): H9L22_05060, H9L22_17630.
* Oxaloacetate <=> Phosphoenolpyruvate. ITP + Oxaloacetate <=> IDP + Phosphoenolpyruvate + CO2 (R00726, EC 4.1.1.32). Catalysed by phosphoenolpyruvate carboxykinase (GTP): H9L22_05060, H9L22_17630.
* (S)-Malate <=> Fumarate. (S)-Malate <=> Fumarate + H2O (R01082, EC 4.2.1.2). Catalysed by fumarate hydratase, class I: H9L22_16110.
* Ethanol <=> Acetaldehyde. Ethanol + NADP+ <=> Acetaldehyde + NADPH + H+ (R00746, EC 1.1.1.2). Catalysed by alcohol dehydrogenase (NADP+): H9L22_15860.
* Acetaldehyde <=> Acetyl-CoA. Acetaldehyde + CoA + NAD+ <=> Acetyl-CoA + NADH + H+ (R00228, EC 1.2.1.10). Catalysed by acetaldehyde dehydrogenase (acetylating): H9L22_02575.
* Ethanol <=> Acetaldehyde. Ethanol + NAD+ <=> Acetaldehyde + NADH + H+ (R00754, EC 1.1.1.1). Catalysed by alcohol dehydrogenase, propanol-preferring: H9L22_02615.
* (R)-S-Lactoylglutathione => (R)-Lactate. (R)-S-Lactoylglutathione + H2O <=> Glutathione + (R)-Lactate (R01736, EC 3.1.2.6). Catalysed by hydroxyacylglutathione hydrolase: H9L22_04990.

Modules complete in this genome
* Phosphate acetyltransferase-acetate kinase pathway, acetyl-CoA => acetate (M00579)
* Pyruvate oxidation, pyruvate => acetyl-CoA (M00307)
